Oxidoreductases: acting on NADH or NADPH (EC 1.6) in the metabolic network seed_Seed169963_1 of Listeria monocytogenes serovar 1/2a (strain ATCC BAA-679 / EGD-e)

- quinone reductase (rxn08976): NADH + H(+) + 2-demethylmenaquinone-8 => NAD(+) + 2-demethylmenaquinol-8 [cytoplasm]. Genes: peg.2379. EC 1.6.5.2
- NADH dehydrogenase (menaquinone-8 & 0 protons) (rxn08971): NADH + menaquinone-8 + H(+) => NAD(+) + menaquinol-8 [cytoplasm]. Genes: peg.2379. EC 1.6.5.3
- dihydronicotinamide adenine dinucleotide-coenzyme Q reductase (rxn08975): NADH + ubiquinone-8 + H(+) => ubiquinol-8 + NAD(+) [cytoplasm]. Genes: peg.2379. EC 1.6.5.9
